Solute transport > carrier-mediated transport > MFS superfamily > phosphate transporter (PHT1)
Durio zibethinus, MapMan bin assignment (PLAZA 5.0)

Identifier: 24.2.2.6
Parent bin: Solute transport > carrier-mediated transport > MFS superfamily

Genes assigned to this bin (12):
- Duzib138G1507
- Duzib068G0028
- Duzib151G0503
- Duzib133G1479
- Duzib091G0001
- Duzib114G0155
- Duzib116G0643
- Duzib205G0498
- Duzib212G0776
- Duzib212G0241
- Duzib052G0956
- Duzib151G0463
